Streptomycin biosynthesis - Pseudodesulfovibrio nedwellii
KEGG pathway pnw00521
Organism: Pseudodesulfovibrio nedwellii (Prokaryotes > Bacteria > Thermodesulfobacteriota > Pseudodesulfovibrio)
Projected from a reference pathway through KEGG orthologs, so not all of it need apply to this organism.
Class: Metabolism > Biosynthesis of other secondary metabolites

[dTDP-L-Rha biosynthesis, Glc-1P => dTDP-L-Rha (module M00793, complete in this genome)]
Step 1: D-Glucose 1-phosphate => dTDP-glucose. dTTP + D-Glucose 1-phosphate <=> Diphosphate + dTDP-glucose (R02328, EC 2.7.7.24). Catalysed by glucose-1-phosphate thymidylyltransferase: rmlA (SYK_09120).
Step 2: dTDP-glucose => dTDP-4-oxo-6-deoxy-D-glucose. dTDP-glucose <=> dTDP-4-oxo-6-deoxy-D-glucose + H2O (R06513, EC 4.2.1.46). Catalysed by dTDP-glucose 4,6-dehydratase: rfbB (SYK_08780).
Step 3: dTDP-4-oxo-6-deoxy-D-glucose <=> dTDP-4-dehydro-beta-L-rhamnose (R06514, EC 5.1.3.13). Catalysed by dTDP-4-dehydrorhamnose 3,5-epimerase: rfbC (SYK_01570).
Step 4: dTDP-4-dehydro-beta-L-rhamnose => dTDP-L-rhamnose. dTDP-L-rhamnose + NADP+ <=> dTDP-4-dehydro-beta-L-rhamnose + NADPH + H+ (R02777, EC 1.1.1.133). Catalysed by dTDP-4-dehydrorhamnose reductase: rfbD (SYK_08790).

[Further reactions]
  D-Glucose 1-phosphate <=> D-Glucose 6-phosphate (R08639, EC 5.4.2.2). Catalysed by phosphomannomutase / phosphoglucomutase: SYK_12150.
  D-Glucose => D-Glucose 6-phosphate. ATP + D-Glucose <=> ADP + D-Glucose 6-phosphate (R00299, EC 2.7.1.2). Catalysed by glucokinase: SYK_07700.

[Modules complete in this genome]
  dTDP-L-Rha biosynthesis, Glc-1P => dTDP-L-Rha (M00793)
